A KEGG organism pathway
Organism: Camelus dromedarius (Arabian camel) (Eukaryotes > Animals > Mammals > Artiodactyla)
Projected from a reference pathway through KEGG orthologs, so not all of it need apply to this organism.

[Interactions and regulation (reference wiring, genes placed by orthology)]
AGT activates AGTR1.
AGTR1 indirectly activates TGFB2/TGFB3 and TGFB1.
TGFB1 activates TGFBR2.
TGFB2/TGFB3 activates TGFBR2.
TGFBR1 phosphorylates SMAD2/SMAD3.
SMAD2/SMAD3 activates SMAD4.
Calcium cation activates PRKCA group (PRKCA, PRKCB, PRKCD, PRKCE, PRKCZ).
PRKCA group indirectly activates MAPK1/MAPK3, MAPK11 group (MAPK11, MAPK12, MAPK13, MAPK14) and MAPK10/MAPK8/MAPK9 by phosphorylation.
PRKCA group indirectly activates XKRX/CYBB/NOX4.
MAPK11 group indirectly activates JUN and RELA/NFKB1.
MAPK11 group indirectly activates SMAD2/SMAD3 by phosphorylation.
JUN induces expression of TGFB1, AGER, VEGFA group (VEGFA, VEGFB, VEGFC, VEGFD), 105088228 [CCL2], SERPINE1, SELE, VCAM1, ICAM1, MMP2, IL1A/IL1B, IL6, CXCL8, TNF, F3, EDN1 and THBD.
RELA/NFKB1 induces expression of AGER, VEGFA group, 105088228 [CCL2], SERPINE1, SELE, VCAM1, ICAM1, MMP2, IL1A/IL1B, IL6, CXCL8, TNF, F3, EDN1 and THBD.
MAPK1/MAPK3 indirectly activates JUN and RELA/NFKB1.
MAPK1/MAPK3 indirectly activates SMAD2/SMAD3 by phosphorylation.
MAPK10/MAPK8/MAPK9 indirectly activates JUN and RELA/NFKB1.
[Protein]-N(epsilon)-(carboxymethyl)lysine/[Protein]-N(epsilon)-(carboxyethyl)lysine/[Protein]-pyrraline activates AGER.
AGER activates XKRX/CYBB/NOX4 and DIAPH1.
AGER indirectly activates PLCD1 group (PLCD1, PLCD3, PLCD4, PLCB2, PLCB1, PLCB4, PLCB3, PLCG1, PLCG2, PLCE1) and PIK3CA group (PIK3CA, PIK3CB, PIK3CD, PIK3R1, PIK3R3, PIK3R2).
AGER activates JAK2 by phosphorylation.
PLCD1 group activates Diacylglycerol and D-myo-Inositol 1,4,5-trisphosphate.
Diacylglycerol activates PRKCA group.
DIAPH1 indirectly activates CDC42.
CDC42 indirectly activates MAPK10/MAPK8/MAPK9 and MAPK11 group.
PIK3CA group indirectly activates AKT2/AKT3/AKT1 and CASP3.
AKT2/AKT3/AKT1 indirectly activates RELA/NFKB1.
JAK2 activates STAT3, STAT1/STAT3 and STAT5B/105090457 [STAT5A] by phosphorylation.
STAT3 induces expression of PIM1 and NFATC1.
PIM1 indirectly activates NFATC1.
STAT5B/105090457 [STAT5A] induces expression of CCND1.
STAT1/STAT3 induces expression of COL1A2/COL1A1.
HRAS/KRAS/NRAS indirectly activates MAPK1/MAPK3 and MAPK11 group.
N-Acylsphingosine indirectly activates MAPK10/MAPK8/MAPK9 and MAPK11 group.
MAPK11 group indirectly activates FOXO1 and BAX.
MAPK11 group indirectly inhibits BCL2.
BAX indirectly activates CASP3.
BCL2 indirectly activates CASP3.
MAPK10/MAPK8/MAPK9 indirectly activates FOXO1 and BAX.
MAPK10/MAPK8/MAPK9 indirectly inhibits BCL2.
NOS3 indirectly activates MAPK11 group and MAPK10/MAPK8/MAPK9.
AGER indirectly activates PRKCB.
PRKCB indirectly activates MAPK10/MAPK8/MAPK9.
MAPK10/MAPK8/MAPK9 indirectly activates EGR1.

[Genes]
PIK3CA (105085928): phosphatidylinositol 4,5-bisphosphate 3-kinase catalytic subunit alpha isoform [K00922; EC 2.7.1.153]
PIK3CB (105086305): phosphatidylinositol 4,5-bisphosphate 3-kinase catalytic subunit beta isoform [K00922; EC 2.7.1.153]
PIK3CD (105107003): phosphatidylinositol 4,5-bisphosphate 3-kinase catalytic subunit delta isoform [K00922; EC 2.7.1.153]
PLCG1 (105085024): 1-phosphatidylinositol 4,5-bisphosphate phosphodiesterase gamma-1 isoform X1 [K01116; EC 3.1.4.11]
MMP2 (105097506): 72 kDa type IV collagenase isoform X1 [K01398; EC 3.4.24.24]
CDK4 (105100330): cyclin-dependent kinase 4 [K02089; EC 2.7.11.22]
BAX (105102890): apoptosis regulator BAX [K02159]
BCL2 (105088999): LOW QUALITY PROTEIN: apoptosis regulator Bcl-2 [K02161]
CASP3 (105084433): caspase-3 [K02187; EC 3.4.22.56]
NFKB1 (105089560): nuclear factor NF-kappa-B p105 subunit isoform X1 [K02580]
PIK3R1 (105084758): phosphatidylinositol 3-kinase regulatory subunit alpha isoform X1 [K02649]
PIK3R3 (105092913): phosphatidylinositol 3-kinase regulatory subunit gamma isoform X2 [K02649]
PIK3R2 (105101867): phosphatidylinositol 3-kinase regulatory subunit beta isoform X1 [K02649]
PRKCA (105092299): protein kinase C alpha type isoform X1 [K02677; EC 2.7.11.13]
HRAS (105105427): GTPase HRas isoform X1 [K02833]
TNF (105087473): tumor necrosis factor [K03156]
F3 (105085202): coagulation factor III (tissue factor) [K03901]
THBD (105106290): thrombomodulin [K03907]
SERPINE1 (105092393): plasminogen activator inhibitor 1 [K03982]
AGTR1 (105089509): type-1 angiotensin II receptor [K04166]
MAPK1 (105095214): mitogen-activated protein kinase 1 [K04371; EC 2.7.11.24]
MAPK3 (105102769): mitogen-activated protein kinase 3 [K04371; EC 2.7.11.24]
IL1A (105093151): interleukin-1 alpha [K04383]
TGFBR2 (105087202): TGF-beta receptor type-2 [K04388; EC 2.7.11.30]
CDC42 (105088868): cell division control protein 42 homolog isoform X1 [K04393]
MAPK10 (105091591): mitogen-activated protein kinase 10 isoform X4 [K04440; EC 2.7.11.24]
MAPK8 (105094659): mitogen-activated protein kinase 8 isoform X1 [K04440; EC 2.7.11.24]
MAPK9 (105100625): mitogen-activated protein kinase 9 isoform X1 [K04440; EC 2.7.11.24]
MAPK11 (105090355): mitogen-activated protein kinase 11 [K04441; EC 2.7.11.24]
MAPK12 (105090356): mitogen-activated protein kinase 12 isoform X1 [K04441; EC 2.7.11.24]
MAPK13 (105101337): mitogen-activated protein kinase 13 isoform X2 [K04441; EC 2.7.11.24]
MAPK14 (105101338): mitogen-activated protein kinase 14 isoform X1 [K04441; EC 2.7.11.24]
NFATC1 (105103850): LOW QUALITY PROTEIN: nuclear factor of activated T-cells, cytoplasmic 1 [K04446]
JAK2 (105101970): tyrosine-protein kinase JAK2 [K04447; EC 2.7.10.2]
JUN (105092850): LOW QUALITY PROTEIN: transcription factor AP-1 [K04448]
AKT2 (105093393): RAC-beta serine/threonine-protein kinase isoform X1 [K04456; EC 2.7.11.1]
AKT3 (105099264): RAC-gamma serine/threonine-protein kinase isoform X3 [K04456; EC 2.7.11.1]
AKT1 (105104845): RAC-alpha serine/threonine-protein kinase isoform X1 [K04456; EC 2.7.11.1]
SMAD2 (105097587): mothers against decapentaplegic homolog 2 isoform X1 [K04500]
SMAD4 (105103392): mothers against decapentaplegic homolog 4 [K04501]
CCND1 (105104393): LOW QUALITY PROTEIN: G1/S-specific cyclin-D1 [K04503]
IL1B (105093155): interleukin-1 beta [K04519]
TGFBR1 (105086891): TGF-beta receptor type-1 isoform X1 [K04674; EC 2.7.11.30]
STAT3 (105090458): signal transducer and activator of transcription 3 isoform X1 [K04692]
PIM1 (105087031): serine/threonine-protein kinase pim-1 [K04702; EC 2.7.11.1]
RELA (105102595): transcription factor p65 isoform X1 [K04735]
IL6 (105095065): interleukin-6 [K05405]
VEGFA (105088633): vascular endothelial growth factor A [K05448]
VEGFC (105084416): vascular endothelial growth factor C [K05449]
VEGFD (105100399): vascular endothelial growth factor D [K05449]
FN1 (105086605): fibronectin isoform X1 [K05717]
DIAPH1 (105090799): LOW QUALITY PROTEIN: protein diaphanous homolog 1 [K05740]
PLCD1 (105090726): 1-phosphatidylinositol 4,5-bisphosphate phosphodiesterase delta-1 isoform X1 [K05857; EC 3.1.4.11]
PLCD3 (105094408): 1-phosphatidylinositol 4,5-bisphosphate phosphodiesterase delta-3 isoform X1 [K05857; EC 3.1.4.11]
PLCD4 (105096083): 1-phosphatidylinositol 4,5-bisphosphate phosphodiesterase delta-4 isoform X1 [K05857; EC 3.1.4.11]
PLCB2 (105096910): LOW QUALITY PROTEIN: 1-phosphatidylinositol 4,5-bisphosphate phosphodiesterase beta-2 [K05858; EC 3.1.4.11]
PLCB1 (105101292): 1-phosphatidylinositol 4,5-bisphosphate phosphodiesterase beta-1 isoform X1 [K05858; EC 3.1.4.11]
PLCB4 (105101500): 1-phosphatidylinositol 4,5-bisphosphate phosphodiesterase beta-4 isoform X1 [K05858; EC 3.1.4.11]
PLCB3 (105101545): 1-phosphatidylinositol 4,5-bisphosphate phosphodiesterase beta-3 isoform X4 [K05858; EC 3.1.4.11]
PLCG2 (105089440): 1-phosphatidylinositol 4,5-bisphosphate phosphodiesterase gamma-2 isoform X1 [K05859; EC 3.1.4.11]
PLCE1 (105084245): 1-phosphatidylinositol 4,5-bisphosphate phosphodiesterase epsilon-1 isoform X1 [K05860; EC 3.1.4.11]
PRKCD (105093214): protein kinase C delta type [K06068; EC 2.7.11.13]
COL1A2 (105088734): collagen alpha-2(I) chain [K06236]
COL1A1 (105104820): collagen alpha-1(I) chain isoform X1 [K06236]
COL4A4 (105088289): collagen alpha-4(IV) chain isoform X1 [K06237]
COL4A3 (105088300): collagen alpha-3(IV) chain isoform X1 [K06237]
COL4A2 (105094076): LOW QUALITY PROTEIN: collagen alpha-2(IV) chain [K06237]
COL4A1 (105094080): collagen alpha-1(IV) chain [K06237]
COL4A6 (105095427): collagen alpha-6(IV) chain isoform X1 [K06237]
COL4A5 (105099555): collagen alpha-5(IV) chain isoform X2 [K06237]
ICAM1 (105087642): intercellular adhesion molecule 1 [K06490]
SELE (105092746): E-selectin isoform X1 [K06494]
VCAM1 (105084935): vascular cell adhesion protein 1 isoform X2 [K06527]
CDKN1B (105094245): cyclin-dependent kinase inhibitor 1B [K06624]
FOXO1 (105091004): LOW QUALITY PROTEIN: forkhead box protein O1 [K07201]
KRAS (105100066): GTPase KRas isoform X1 [K07827]
NRAS (105089630): GTPase NRas [K07828]
XKRX (105085500): NADPH oxidase 1 [K08008]
EGR1 (105090705): early growth response protein 1 [K09203]
AGT (105104282): angiotensinogen [K09821]
CXCL8 (105091344): interleukin-8 [K10030]
STAT1 (105088783): signal transducer and activator of transcription 1-alpha/beta isoform X2 [K11220]
105090457: signal transducer and activator of transcription 5A [K11223]
STAT5B (105090456): signal transducer and activator of transcription 5B [K11224]
NOS3 (105105831): nitric oxide synthase, endothelial isoform X1 [K13242; EC 1.14.13.39]
TGFB1 (105093367): transforming growth factor beta-1 proprotein isoform X1 [K13375]
TGFB2 (105100091): transforming growth factor beta-2 proprotein isoform X1 [K13376]
TGFB3 (105086078): transforming growth factor beta-3 proprotein [K13377]
105088228: C-C motif chemokine 2 [K14624]
EDN1 (105102504): endothelin-1 [K16366]
VEGFB (105101542): vascular endothelial growth factor B isoform X1 [K16858]
PRKCE (105103566): protein kinase C epsilon type isoform X1 [K18050; EC 2.7.11.13]
PRKCZ (105105552): protein kinase C zeta type isoform X1 [K18952; EC 2.7.11.13]
PRKCB (105094833): protein kinase C beta type isoform X1 [K19662; EC 2.7.11.13]
COL3A1 (105099047): collagen alpha-1(III) chain isoform X1 [K19720]
AGER (105090848): advanced glycosylation end product-specific receptor [K19722]
CYBB (105101594): cytochrome b-245 heavy chain [K21421; EC 1.-.-.-]
NOX4 (105088593): NADPH oxidase 4 isoform X1 [K21423; EC 1.6.3.-]
SMAD3 (105093274): mothers against decapentaplegic homolog 3 isoform X1 [K23605]

The pathway described above: AGE-RAGE signaling pathway in diabetic complications - Camelus dromedarius (Arabian camel)
KEGG pathway cdk04933
Class: Human Diseases > Endocrine and metabolic disease
